MapMan bin: Protein modification > hydroxylation > prolyl hydroxylase
Species: Vanilla planifolia
Database: MapMan bin assignment (PLAZA 5.0)
Identifier: 18.9.1
Parent bin: Protein modification > hydroxylation

Genes assigned to this bin (12):
- HPP92_020231
- HPP92_021398
- HPP92_025758
- HPP92_015939
- HPP92_014807
- HPP92_010720
- HPP92_001628
- HPP92_010644
- HPP92_007938
- HPP92_028515
- HPP92_015916
- HPP92_025716
